peptidoglycan biosynthesis IV (Enterococcus faecium)

Organism: Streptococcus pneumoniae Taiwan19F-14
Source: SPNE487213Cyc 17.0 (computationally predicted pathway/genome database)

Reaction steps:
[UDP-N-acetylmuramoyl-pentapeptide biosynthesis II (lysine-containing)]
1. UDP-N-acetyl-α-D-glucosamine + phosphoenolpyruvate => UDP-N-acetyl-α-D-glucosamine-enolpyruvate + phosphate (EC 2.5.1.7; UDPNACETYLGLUCOSAMENOLPYRTRANS-RXN)
   enzyme: UDP-N-acetylglucosamine 1-carboxyvinyltransferase, encoded by SPT_1127, murA (SPT_1945); located in cytoplasm
2. H+ + NADPH + UDP-N-acetyl-α-D-glucosamine-enolpyruvate => NADP+ + UDP-N-α-D-acetylmuramate (EC 1.1.1.158; UDPNACETYLMURAMATEDEHYDROG-RXN)
   enzyme: UDP-N-acetylenolpyruvoylglucosamine reductase, encoded by murB (SPT_0885); located in cytoplasm
3. L-alanine + UDP-N-α-D-acetylmuramate + ATP => H+ + UDP-N-acetylmuramyl-L-Ala + phosphate + ADP (EC 6.3.2.8; UDP-NACMUR-ALA-LIG-RXN)
   enzyme: alanine-adding enzyme MurN, encoded by SPT_0641; located in cytoplasm
   enzyme: UDP-N-acetylmuramate--L-alanine ligase, encoded by murC (SPT_1459); located in cytoplasm
4. L-glutamate => D-glutamate (EC 5.1.1.3; GLUTRACE-RXN)
   enzyme: glutamate racemase, encoded by murI (SPT_1798); located in cytoplasm
5. UDP-N-acetylmuramyl-L-Ala + D-glutamate + ATP => H+ + UDP-N-acetylmuramoyl-L-alanyl-D-glutamate + phosphate + ADP (EC 6.3.2.9; UDP-NACMURALA-GLU-LIG-RXN)
   enzyme: UDP-N-acetylmuramoyl-L-alanyl-D-glutamate synthetase, encoded by murD (SPT_0710); located in cytoplasm
   follows step 3
6. UDP-N-acetylmuramoyl-L-alanyl-D-glutamate + L-lysine + ATP => H+ + phosphate + UDP-N-acetylmuramoyl-L-alanyl-γ-D-glutamyl-L-lysine + ADP (EC 6.3.2.7; 6.3.2.7-RXN)
   enzyme: UDP-N-acetylmuramoyl-L-alanyl-D-glutamate--L-lysine ligase, encoded by SPT_1468; located in cytoplasm; evidence: computational, PMID 15189570
7. 2 D-alanine + ATP => H+ + D-alanyl-D-alanine + phosphate + ADP (EC 6.3.2.4; DALADALALIG-RXN)
   enzyme: D-alanyl-alanine synthetase A, encoded by ddl (SPT_1610); located in cytoplasm
8. UDP-N-acetylmuramoyl-L-alanyl-γ-D-glutamyl-L-lysine + D-alanyl-D-alanine + ATP => H+ + UDP-N-acetyl-α-D-muramoyl-L-alanyl-γ-D-glutamyl-L-lysyl-D-alanyl-D-alanine + phosphate + ADP (EC 6.3.2.10; 6.3.2.10-RXN)
   enzyme: UDP-N-acetylmuramoyl-tripeptide--D-alanyl-D-alanine ligase, encoded by SPT_1609; located in cytoplasm; evidence: computational, PMID 15189570
   follows step 6
9. UDP-N-acetyl-α-D-muramoyl-L-alanyl-γ-D-glutamyl-L-lysyl-D-alanyl-D-alanine + di-trans,octa-cis-undecaprenyl phosphate => N-acetylmuramoyl-L-alanyl-γ-D-glutamyl-L-lysyl- D-alanyl-D-alanine-diphosphoundecaprenol + uridine-5'-monophosphate (EC 2.7.8.13; RXN-8975)
   enzyme: phospho-N-acetylmuramoyl-pentapeptide-transferase, encoded by mraY (SPT_0387); located in cytoplasm
10. N-acetylmuramoyl-L-alanyl-γ-D-glutamyl-L-lysyl- D-alanyl-D-alanine-diphosphoundecaprenol + UDP-N-acetyl-α-D-glucosamine => H+ + N-acetylmuramoyl-L-alanyl-D-glutamyl-L-lysyl-D-alanyl-D-alanine-diphosphoundecaprenyl-N-acetylglucosamine + UDP (EC 2.4.1.227; RXN-8976)
   enzyme: UDP diphospho-muramoyl pentapeptide beta-N acetylglucosaminyl transferase, encoded by murG (SPT_0711); located in cytoplasm
11. H+ + N-acetylmuramoyl-L-alanyl-D-glutamyl-L-lysyl-D-alanyl-D-alanine-diphosphoundecaprenyl-N-acetylglucosamine + ammonia => N-acetylmuramoyl-L-alanyl-D-isoglutaminyl-L-lysyl-D-alanyl-D-alanine-diphospho-ditrans,octacis-undecaprenyl-N-acetylglucosamine + H2O (RXN-11339)
   no enzyme is linked to this step in the database
12. 2 N-acetylmuramoyl-L-alanyl-D-isoglutaminyl-N-(β-D-asparaginyl)-L-lysyl-D-alanyl-D-alanine-diphosphoundecaprenyl-N-acetylglucosamine => H+ + a peptidoglycan dimer (E. faeciums) + di-trans,octa-cis-undecaprenyl diphosphate (EC 2.4.1.129; RXN-11350)
   no enzyme is linked to this step in the database
13. 2 peptidoglycan dimer (E. faeciums) + 3 H2O => H+ + a peptidoglycan with D,D cross-link (E. faecium) + 4 D-alanine + di-trans,octa-cis-undecaprenyl diphosphate (EC 3.4.16.4; RXN-11351)
   enzyme: D-alanyl-D-alanine carboxypeptidase, encoded by SPT_0654; located in unknown space
14. a peptidoglycan + N-acetylmuramoyl-L-alanyl-D-glutamyl-L-lysyl-D-alanyl-D-alanine-diphosphoundecaprenyl-N-acetylglucosamine => di-trans,octa-cis-undecaprenyl diphosphate + a peptidoglycan (EC 2.4.1.129; 2.4.1.129-RXN)
   enzyme: peptidoglycan glycosyltransferase, encoded by SPT_2006; located in cytoplasm; evidence: computational, PMID 15189570

Genes (14): SPT_1127, murA, murB, SPT_0641, murC, murI, murD, SPT_1468, ddl, SPT_1609, mraY, murG, SPT_0654, SPT_2006

Identifier: PWY-6471
Pathway class: Peptidoglycan Biosynthesis; Antibiotic Resistance
Sub-pathways: UDP-N-acetylmuramoyl-pentapeptide biosynthesis II (lysine-containing)
Linked pathways: UDP-N-acetyl-α-D-glucosamine -> UDP-N-acetyl-D-glucosamine biosynthesis I; L-alanine -> alanine biosynthesis I; D-alanine -> alanine biosynthesis I
Evidence: computational
